Regulon: 327841 targets (part 2 of 2)
Species: Arabidopsis lyrata
Database: PlantRegMap
Method: promoter scan with the factor's binding motif, no further support

Genes with the motif in their promoter, continued:
493953, 493964, 493966, 493979, 494025, 494030, 494049, 494079, 494089, 494103, 494108, 494129, 494132, 494156, 494160, 494169, 494175, 494176, 494179, 494184, 494196, 494219, 494220, 494224, 494231,
494236, 494249, 494250, 494257, 494258, 494259, 494260, 494273, 494274, 494309, 494321, 494323, 494333, 494335, 494337, 494344, 494346, 494358, 494374, 494381, 494382, 494390, 494401, 494417, 494420,
494421, 494427, 494432, 494438, 494445, 494458, 494466, 494475, 494488, 494517, 494525, 494532, 494534, 494546, 494551, 494575, 494580, 494585, 494590, 494606, 494614, 494615, 494623, 494632, 494645,
494656, 494672, 494683, 494702, 494731, 494737, 494761, 494773, 494786, 494796, 494802, 494814, 494819, 494835, 494841, 494868, 494873, 494878, 494886, 494915, 494919, 494927, 494931, 494932, 494948,
494964, 494970, 494984, 494989, 494997, 495012, 495022, 495032, 495046, 495075, 495090, 495112, 495140, 495141, 495150, 495185, 495194, 495204, 495207, 495209, 495212, 495229, 495242, 495243, 495247,
495258, 495266, 495312, 495319, 495320, 495328, 495332, 495340, 495356, 495366, 495389, 495401, 495407, 495414, 495427, 495433, 495453, 495493, 495494, 495503, 495510, 495519, 495533, 495536, 495552,
495559, 495568, 495580, 495585, 495586, 495591, 495603, 495607, 495609, 495611, 495612, 495622, 495631, 495634, 495646, 495650, 495659, 495666, 495669, 495692, 495698, 495713, 495747, 495760, 495762,
495769, 495778, 495779, 495780, 495797, 495799, 495801, 495815, 495816, 495864, 495867, 495916, 495927, 495929, 495932, 495944, 495950, 495954, 495955, 495958, 495959, 495964, 495968, 495973, 495985,
495986, 495988, 496006, 496014, 496019, 496022, 496025, 496029, 496030, 496032, 496051, 496070, 496081, 496083, 496088, 496089, 496094, 496097, 496108, 496112, 496115, 496130, 496146, 496147, 496171,
496172, 496205, 496216, 496230, 496240, 496246, 496249, 496255, 496263, 496271, 496297, 496298, 496306, 496320, 496327, 496351, 496355, 496360, 496387, 496400, 496412, 496423, 496428, 496445, 496450,
496451, 496458, 496460, 496468, 496470, 496493, 496494, 496497, 496506, 496512, 496513, 496518, 496519, 496527, 496536, 496554, 496561, 496574, 496601, 496603, 496633, 496649, 496659, 496665, 496689,
496690, 496723, 496726, 496727, 496742, 496756, 496768, 496774, 496780, 496795, 496800, 496807, 496816, 496822, 496835, 496866, 496892, 496902, 496913, 496943, 496962, 496970, 496973, 496979, 496986,
496989, 496993, 497005, 497006, 497008, 497034, 497036, 497050, 497051, 497072, 497075, 497076, 497080, 497148, 497150, 497161, 497162, 497165, 497170, 497185, 497196, 497233, 497255, 497286, 497291,
497296, 497318, 497339, 497341, 497372, 497391, 497397, 497400, 497416, 497425, 497439, 497460, 497462, 497463, 497488, 497511, 497512, 497523, 497526, 497533, 497554, 887298, 887362, 887377, 887390,
887401, 887505, 887514, 887517, 887546, 887549, 887559, 887565, 887597, 887599, 887610, 887679, 887710, 887724, 887747, 887755, 887806, 887811, 887824, 887837, 887840, 887843, 887849, 887862, 887884,
887889, 887901, 887923, 887958, 887959, 888008, 888011, 888012, 888054, 888090, 888123, 888131, 888144, 888153, 888307, 888335, 888351, 888409, 888434, 888440, 888467, 888546, 888595, 888614, 888624,
888770, 888785, 888791, 888917, 889075, 889101, 889149, 889155, 889260, 889354, 889395, 889429, 889435, 889524, 889546, 889547, 889572, 889612, 889682, 889700, 889727, 889734, 889766, 890014, 890118,
890214, 890235, 890243, 890292, 890299, 890434, 890447, 890502, 890529, 890556, 890578, 890597, 890636, 890692, 890697, 890707, 890727, 890769, 890803, 890808, 890839, 890843, 890856, 890875, 890933,
890936, 890983, 891002, 891028, 891045, 891056, 891079, 891105, 891137, 891189, 891274, 891276, 891298, 891312, 891334, 891337, 891370, 891384, 891461, 891481, 891508, 891516, 891547, 891572, 891601,
891681, 891686, 891733, 891747, 891755, 891837, 891858, 891892, 891912, 891941, 891956, 891959, 891979, 892004, 892021, 892040, 892121, 892166, 892227, 892230, 892258, 892272, 892283, 892294, 892422,
892430, 892441, 892456, 892520, 892614, 892670, 892752, 892784, 892851, 892853, 892858, 892883, 892891, 892908, 892987, 893002, 893008, 893182, 893297, 893401, 893406, 893515, 893517, 893541, 893546,
893562, 893579, 893620, 893705, 893718, 893806, 893817, 893964, 894017, 894049, 894080, 894086, 894102, 894206, 894259, 894293, 894438, 894461, 894470, 894498, 894518, 894519, 894545, 894572, 894670,
894704, 894721, 894724, 894733, 894792, 894802, 894808, 894810, 894848, 894887, 894896, 894929, 894982, 895014, 895023, 895109, 895111, 895135, 895175, 895189, 895202, 895283, 895293, 895328, 895358,
895363, 895384, 895388, 895389, 895419, 895446, 895473, 895486, 895509, 895572, 895588, 895600, 895679, 895692, 895753, 895846, 895898, 895902, 895909, 895912, 895963, 896474, 896490, 896516, 896524,
896718, 896729, 896731, 896735, 896760, 896790, 896860, 896891, 896904, 896918, 896941, 896947, 896965, 896971, 897023, 897037, 897115, 897117, 897146, 897167, 897208, 897229, 897250, 897252, 897260,
897300, 897358, 897382, 897391, 897428, 897454, 897494, 897504, 897581, 897626, 897649, 897660, 897670, 897673, 897674, 897833, 897836, 897842, 897864, 897877, 897878, 897886, 898135, 898177, 898300,
898505, 898573, 898575, 898581, 898723, 898732, 898756, 898793, 898848, 898883, 898887, 898962, 898965, 898988, 899051, 899056, 899140, 899144, 899154, 899187, 899272, 899295, 899434, 899499, 899502,
899521, 899574, 899581, 899592, 899602, 899620, 899631, 899656, 899660, 899811, 899849, 899893, 899894, 899935, 899936, 899940, 899970, 900004, 900007, 900014, 900035, 900051, 900071, 900091, 900201,
900288, 900317, 900320, 900382, 900387, 900399, 900444, 900464, 900496, 900563, 900573, 900594, 900605, 900610, 900623, 900749, 900755, 900781, 900887, 900954, 900966, 901240, 901267, 901298, 901326,
901331, 901402, 901452, 901545, 901563, 901566, 901573, 901607, 901651, 901734, 901739, 901750, 901754, 901770, 901790, 901791, 902008, 902084, 902101, 902139, 902192, 902223, 902224, 902293, 902342,
902360, 902559, 902576, 902651, 902719, 902782, 902923, 902931, 902937, 903003, 903021, 903023, 903036, 903064, 903082, 903108, 903203, 903319, 903355, 903430, 903471, 903543, 903545, 903586, 903595,
903672, 903702, 903709, 903715, 903774, 903841, 903984, 903991, 904095, 904097, 904107, 904110, 904129, 904239, 904293, 904298, 904299, 904386, 904610, 904675, 904679, 904695, 904732, 904738, 904746,
904747, 904752, 904771, 904826, 904936, 905044, 905266, 905323, 905423, 905436, 905454, 905489, 905564, 905601, 905623, 905663, 905694, 905719, 905722, 905733, 905735, 905784, 905846, 905858, 905866,
905978, 906050, 906054, 906126, 906168, 906174, 906176, 906186, 906196, 906204, 906209, 906228, 906233, 906279, 906285, 906307, 906361, 906372, 906386, 906390, 906398, 906417, 906459, 906488, 906621,
906696, 906707, 906729, 906742, 906774, 906820, 906841, 906859, 906915, 906919, 906932, 906954, 906969, 906988, 907080, 907259, 907311, 907391, 907392, 907486, 907495, 907514, 907518, 907594, 907595,
907632, 907635, 907642, 907670, 907697, 907702, 907706, 907740, 907761, 907764, 907782, 907785, 907815, 907820, 907906, 907926, 907967, 907971, 907972, 907989, 908020, 908039, 908056, 908068, 908118,
908135, 908140, 908156, 908190, 908230, 908232, 908243, 908288, 908302, 908375, 908501, 908543, 908584, 908608, 908717, 908719, 908725, 908901, 908907, 908954, 909109, 909252, 909257, 909279, 909381,
909412, 909597, 909600, 909617, 909618, 909634, 909676, 909803, 909828, 909838, 909839, 909840, 909878, 910021, 910083, 910096, 910099, 910228, 910284, 910330, 910333, 910342, 910393, 910443, 910452,
910483, 910512, 910527, 910550, 910584, 910662, 910727, 910821, 910830, 910871, 910932, 910955, 910979, 911017, 911029, 911072, 911297, 911328, 911478, 911578, 911627, 911657, 911666, 911763, 911785,
911831, 911863, 911918, 911939, 911962, 912012, 912055, 912186, 912300, 912308, 912316, 912336, 912417, 912452, 912504, 912544, 912549, 912598, 912688, 912742, 912744, 912766, 912807, 912815, 912819,
912827, 912871, 912893, 913042, 913068, 913087, 913127, 913140, 913145, 913177, 913183, 913215, 913250, 913256, 913301, 913356, 913379, 913383, 913385, 913405, 913433, 913483, 913493, 913498, 913510,
913522, 913525, 913538, 913586, 913771, 913807, 913983, 913994, 914000, 914011, 914143, 914174, 914183, 914360, 914388, 914558, 914585, 914738, 914753, 914817, 914821, 914824, 914843, 914871, 914895,
914913, 914916, 914924, 915023, 915037, 915044, 915047, 915048, 915057, 915101, 915164, 915185, 915194, 915258, 915275, 915296, 915324, 915355, 915379, 915392, 915417, 915420, 915422, 915424, 915427,
915456, 915561, 915575, 915592, 915594, 915595, 915611, 915639, 915648, 915663, 915671, 915708, 915722, 915732, 915734, 915736, 915744, 915748, 915788, 915796, 915797, 915810, 915863, 915880, 915917,
915921, 915959, 915977, 916017, 916055, 916063, 916102, 916105, 916182, 916187, 916212, 916259, 916274, 916296, 916329, 916395, 916411, 916430, 916441, 916468, 916495, 916525, 916552, 916654, 916656,
916667, 916754, 916765, 916789, 916881, 916914, 916949, 916963, 916997, 917013, 917093, 917207, 917283, 917308, 917356, 917381, 917424, 917490, 917537, 917563, 917601, 917694, 917696, 917701, 917794,
917849, 917865, 917892, 917939, 917950, 918053, 918088, 918108, 918289, 918394, 918430, 918530, 918583, 918593, 918637, 918650, 918686, 918705, 918728, 918729, 918732, 918737, 918756, 918770, 918785,
918798, 918803, 918805, 918858, 918880, 918888, 918912, 918919, 918928, 918978, 918991, 919005, 919016, 919018, 919020, 919087, 919092, 919097, 919111, 919112, 919131, 919135, 919141, 919150, 919162,
919163, 919164, 919192, 919199, 919202, 919220, 919239, 919305, 919313, 919333, 919346, 919352, 919368, 919369, 919375, 919381, 919385, 919392, 919404, 919413, 919446, 919454, 919473, 919517, 919562,
919585, 919587, 919629, 919640, 919681, 919710, 919738, 919754, 919763, 919765, 919773, 919779, 919785, 919800, 919805, 919808, 919825, 919829, 919830, 919880, 919881, 919903, 919920, 919938, 919955,
919961, 919976, 920018, 920044, 920055, 920066, 920084, 920096, 920119, 920123, 920143, 920164, 920166, 920198, 920210, 920240, 920276, 920317, 920337, 920374, 920393, 920409, 920427, 920436, 920458,
920472, 920492, 920538, 920544, 920571, 920592, 920646, 920668, 920704, 920734, 920736, 920748, 920785, 920799, 920831, 920833, 920839, 920848, 920881, 920886, 920887, 920896, 920933, 920939, 920943,
920960, 920964, 921022, 921026, 921070, 921071, 921093, 921094, 921118, 921121, 921122, 921142, 921160, 921161, 921244, 921263, 921272, 921289, 921296, 921305, 921317, 921341, 921353, 921354, 921366,
921378, 921440, 921441, 921463, 921500, 921505, 921512, 921530, 921577, 921583, 921606, 921611, 921642, 921648, 921649, 921650, 921676, 921700, 921730, 921733, 921743, 921747, 921751, 921752, 921765,
921778, 921792, 921865, 921879, 921888, 921924, 921948, 921952, 921997, 922027, 922049, 922069, 922071, 922081, 922097, 922113, 922126, 922132, 922142, 922170, 922187, 922190, 922214, 922215, 922217,
922218, 922221, 922224, 922245, 922313, 922318, 922360, 922369, 922385, 922389, 922408, 922436, 922460, 922461, 922466, 922473, 922500, 922509, 922573, 922578, 922595, 922615, 922616, 922631, 922659,
922661, 922663, 922695, 922723, 922725, 922740, 922746, 922773, 922778, 922825, 922827, 922864, 922918, 922961, 922978, 923016, 923021, 923032, 923034, 923085, 923104, 923134, 923150, 923153, 923168,
923181, 923183, 923189, 923256, 923259, 923267, 923290, 923362, 923386, 923394, 923405, 923418, 923447, 923459, 923473, 923497, 923527, 923557, 923583, 923594, 923597, 923607, 923635, 923663, 923664,
923687, 923689, 923698, 923704, 923719, 923726, 923736, 923746, 923758, 923785, 923790, 923815, 923825, 923876, 923888, 923925, 923952, 923996, 924047, 924050, 924056, 924075, 924084, 924088, 924095,
924117, 924128, 924144, 924157, 924164, 924174, 924185, 924246, 924258, 924272, 924340, 924376, 924390, 924399, 924403, 924417, 924442, 924446, 924454, 924484, 924488, 924500, 924520, 924524, 924525,
924557, 924563, 924569, 924573, 924579, 924584, 924663, 924687, 924690, 924696, 924709, 924811, 924824, 924910, 924918, 924936, 924955, 924973, 924982, 924983, 924987, 924996, 925006, 925013, 925028,
925035, 925049, 925053, 925062, 925075, 925100, 925171, 925192, 925208, 925264, 925268, 925269, 925286, 925338, 925375, 925396, 925515, 925597, 925614, 925615, 925664, 925737, 925766, 925784, 925796,
925809, 925827, 925829, 925833, 925843, 925855, 925862, 925874, 925876, 925881, 925884, 925909, 925912, 925915, 925925, 925926, 925928, 925930, 925982, 925985, 926001, 926011, 926027, 926066, 926073,
926110, 926122, 926128, 926134, 926144, 926231, 926260, 926261, 926315, 926322, 926334, 926338, 926342, 926358, 926375, 926378, 926380, 926389, 926398, 926401, 926406, 926409, 926410, 926422, 926423,
926440, 926450, 926461, 926471, 926483, 926533, 926590, 926612, 926642, 926656, 926660, 926663, 926692, 926700, 926721, 926722, 926743, 926757, 926787, 926864, 926900, 926901, 926936, 926966, 926990,
927010, 927037, 927040, 927049, 927054, 927078, 927157, 927169, 927187, 927197, 927204, 927208, 927211, 927222, 927225, 927229, 927252, 927313, 927326, 927390, 927392, 927439, 927452, 927456, 927472,
927489, 927499, 927506, 927522, 927538, 927543, 927567, 927581, 927599, 927622, 927644, 927652, 927665, 927697, 927738, 927797, 927805, 927816, 927817, 927833, 927869, 927887, 927902, 927919, 927973,
927990, 928005, 928022, 928025, 928085, 928106, 928119, 928150, 928161, 928221, 928234, 928240, 928256, 928257, 928276, 928281, 928307, 928331, 928368, 928396, 928405, 928456, 928473, 928480, 928483,
928500, 928542, 928554, 928586, 928595, 928632, 928658, 928674, 928678, 928691, 928702, 928709, 928725, 928746, 928792, 928806, 928831, 928862, 928873, 928877, 928878, 928883, 928899, 928919, 928939,
928947, 928955, 928959, 928962, 928970, 928998, 929020, 929021, 929024, 929060, 929066, 929096, 929099, 929107, 929143, 929144, 929158, 929169, 929176, 929201, 929203, 929239, 929255, 929273, 929286,
929287, 929306, 929308, 929319, 929350, 929351, 929352, 929377, 929391, 929393, 929399, 929422, 929425, 929442, 929443, 929444, 929459, 929464, 929465, 929476, 929488, 929492, 929506, 929544, 929580,
929581, 929590, 929600, 929605, 929612, 929630, 929632, 929657, 929671, 929709, 929736, 929757, 929759, 929772, 929776, 929797, 929807, 929823, 929841, 929847, 929879, 929890, 929937, 929939, 929946,
929958, 929965, 930010, 930012, 930030, 930033, 930062, 930083, 930094, 930098, 930112, 930127, 930155, 930199, 930270, 930271, 930275, 930302, 930309, 930314, 930379, 930390, 930393, 930437, 930442,
930445, 930448, 930451, 930453, 930465, 930477, 930502, 930522, 930539, 930567, 930570, 930576, 930584, 930645, 930646, 930649, 930652, 930654, 930659, 930669, 930701, 930737, 930748, 930751, 930784,
930788, 930793, 930794, 930808, 930825, 930849, 930873, 930898, 930911, 930940, 930960, 930978, 930983, 931049, 931052, 931060, 931062, 931064, 931079, 931085, 931109, 931117, 931123, 931135, 931144,
931163, 931186, 931232, 931262, 931277, 931290, 931303, 931324, 931326, 931339, 931341, 931357, 931381, 931392, 931419, 931437, 931483, 931486, 931488, 931500, 931568, 931589, 931620, 931658, 931663,
931702, 931728, 931770, 931790, 931828, 931830, 931856, 931858, 931867, 931869, 931870, 931886, 931905, 931939, 931953, 931973, 931978, 931984, 932058, 932059, 932114, 932118, 932123, 932133, 932137,
932166, 932172, 932173, 932182, 932285, 932314, 932325, 932348, 932393, 932417, 932420, 932434, 932440, 932450, 932464, 932496, 932497, 932509, 932510, 932516, 932548, 932576, 932608, 932610, 932640,
932684, 932693, 932703, 932712, 932726, 932732, 932741, 932778, 932797, 932813, 932835, 932850, 932851, 932856, 932867, 932901, 932915, 932919, 932920, 932939, 932941, 932960, 932966, 932981, 933013,
933018, 933030, 933067, 933200, 933265, 933275, 933308, 933309, 933325, 933328, 933364, 933390, 933461, 933474, 933488, 933489, 933542, 933543, 933560, 933561, 933576, 933590, 933591, 933614, 933625,
933639, 933654, 933667, 933682, 933695, 933698, 933699, 933703, 933711, 933719, 933733, 933769, 933783, 933796, 933807, 933809, 933817, 933868, 933917, 933938, 933942, 933950, 933960, 933970, 933974,
933989, 934005, 934010, 934020, 934049, 934057, 934125, 934126, 934131, 934133, 934149, 934182, 934198, 934199, 934209, 934220, 934249, 934258, 934259, 934280, 934284, 934288, 934303, 934309, 934322,
934323, 934344, 934352, 934354, 934359, 934410, 934416, 934502, 934530, 934537, 934539, 934547, 934549, 934580, 934591, 934616, 934637, 934665, 934676, 934692, 934693, 934736, 934773, 934795, 934823,
934847, 934911, 934955, 934956, 934986, 934997, 935075, 935085, 935089, 935096, 935111, 935146, 935147, 935148, 935186, 935189, 935201, 935210, 935227, 935251, 935257, 935265, 935266, 935279, 935283,
935291, 935301, 935321, 935335, 935404, 935420, 935440, 935443, 935477, 935483, 935507, 935572, 935609, 935612, 935630, 935633, 935661, 935682, 935696, 935697, 935699, 935712, 935736, 935752, 935782,
935783, 935788, 935789, 935843, 935848, 935864, 935879, 935888, 935945, 935950, 935977, 935988, 936005, 936024, 936103, 936120, 936134, 936142, 936143, 936169, 936173, 936193, 936194, 936207, 936255,
936256, 936261, 936263, 936279, 936283, 936290, 936320, 936324, 936365, 936371, 936378, 936424, 936433, 936457, 936460, 936489, 936500, 936501, 936571, 936602, 936611, 936612, 936643, 936648, 936657,
936658, 936663, 936680, 936692, 936729, 936758, 936781, 936787, 936794, 936810, 936820, 936837, 936858, 936861, 936863, 936874, 936875, 936924, 936937, 936938, 936960, 936966, 936984, 936987, 936995,
937021, 937029, 937038, 937040, 937043, 937074, 937109, 937125, 937129, 937171, 937176, 937195, 937218, 937220, 937268, 937275, 937302, 937305, 937306, 937311, 937312, 937339, 937361, 937371, 937407,
937450, 937473, 937492, 937500, 937505, 937524, 937551, 937580, 937581, 937601, 937611, 937638, 937697, 937718, 937728, 937729, 937748, 937778, 937786, 937821, 937829, 937830, 937834, 937842, 937867,
937917, 937947, 937966, 938002, 938003, 938044, 938078, 938088, 938089, 938101, 938116, 938119, 938125, 938126, 938136, 938140, 938160, 938163, 938167, 938189, 938194, 938208, 938231, 938240, 938241,
938255, 938262, 938271, 938307, 938315, 938328, 938338, 938346, 938385, 938409, 938411, 938456, 938469, 938480, 938492, 938493, 938494, 938515, 938542, 938559, 938560, 938592, 938612, 938635, 938640,
938648, 938656, 938658, 938680, 938687, 938703, 938724, 938735, 938754, 938756, 938779, 938791, 938812, 938863, 938886, 938990, 939008, 939035, 939036, 939058, 939059, 939073, 939078, 939090, 939100,
939108, 939125, 939173, 939208, 939210, 939212, 939225, 939227, 939260, 939262, 939270, 939278, 939279, 939301, 939309, 939329, 939346, 939348, 939350, 939357, 939388, 939389, 939408, 939419, 939440,
939448, 939449, 939468, 939469, 939481, 939482, 939503, 939518, 939577, 939588, 939605, 939681, 939686, 939738, 939745, 939809, 939822, 939838, 939849, 939877, 939889, 939890, 939897, 939938, 939954,
939998, 940007, 940009, 940012, 940017, 940021, 940076, 940092, 940097, 940115, 940152, 940194, 940206, 940271, 940295, 940407, 940424, 940442, 940460, 940477, 940484, 940511, 940513, 940531, 940540,
940544, 940548, 940549, 940565, 940569, 940588, 940592, 940612, 940659, 940702, 940712, 940724, 940741, 940749, 940758, 940762, 940780, 940784, 940793, 940794, 940830, 940836, 940842, 940852, 940858,
940863, 940923, 940930, 940949, 940963, 940990, 941033, 941057, 941059, 941132, 941195, 941200, 941221, 941254, 941266, 941267, 941270, 941274, 941318, 941319, 941333, 941343, 941356, 941363, 941368,
941387, 941402, 941407, 941423, 941427, 941455, 941471, 941476, 941495, 941503, 941515, 941545, 941550, 941568, 941614, 941626, 941655, 941690, 941712, 941757, 941759, 941764, 941831, 941835, 941873,
941893, 941909, 941943, 941965, 941972, 941993, 942000, 942025, 942039, 942051, 942065, 942073, 942130, 942134, 942135, 942143, 942150, 942209, 942211, 942252, 942279, 942312, 942326, 942367, 942385,
942400, 942410, 942413, 942435, 942451, 942472, 942512, 942545, 942556, 942561, 942583, 942660, 942693, 942696, 942712, 942719, 942741, 942744, 942774, 942790, 942835, 942910, 942912, 942918, 942929,
942945, 942957, 942959, 942971, 942978, 942990, 942991, 943027, 943031, 943082, 943083, 943115, 943135, 943174, 943196, 943201, 943210, 943213, 943234, 943260, 943282, 943305, 943306, 943314, 943318,
943368, 943380, 943381, 943403, 943407, 943413, 943423, 943433, 943453, 943462, 943471, 943474, 943494, 943509, 943517, 943535, 943541, 943546, 943574, 943589, 943595, 943636, 943656, 943665, 943720,
943721, 943753, 943763, 943769, 943791, 943821, 943823, 943829, 943830, 943831, 943837, 943888, 943915, 943979, 943982, 943992, 943996, 944000, 944002, 944013, 944037, 944068, 944073, 944074, 944078,
944085, 944105, 944125, 944138, 944190, 944233, 944272, 944293, 944298, 944301, 944345, 944383, 944385, 944393, 944394, 944399, 944434, 944437, 944465, 944486, 944491, 944493, 944496, 944499, 944510,
944513, 944519, 944520, 944546, 944577, 944578, 944602, 944608, 944677, 944713, 944714, 944715, 944727, 944744, 944763, 944766, 944791, 944795, 944813, 944878, 944896, 944900, 944925, 944926, 944969,
944974, 944978, 945001, 945030, 945037, 945049, 945073, 945086, 945115, 945124, 945138, 945158, 945162, 945186, 945218, 945230, 945244, 945245, 945261, 945273, 945284, 945285, 945288, 945290, 945292,
945300, 945321, 945327, 945333, 945347, 945353, 945357, 945361, 945375, 945414, 945418, 945449, 945478, 945508, 945513, 945561, 945592, 945637, 945643, 945660, 945676, 945678, 945679, 945721, 945736,
945743, 945773, 945803, 945829, 945857, 945877, 945887, 945906, 945936, 945960, 945987, 946015, 946047, 946051, 946052, 946140, 946162, 946167, 946181, 946203, 946206, 946217, 946222, 946237, 946249,
946285, 946293, 946320, 946328, 946331, 946357, 946393, 946399, 946428, 946460, 946475, 946520, 946668, 946685, 946695, 946699, 946730, 946792, 946804, 946817, 946828, 946844, 946852, 946885, 946914,
946917, 946922, 946923, 946932, 946935, 946939, 946940, 946957, 946959, 946963, 946986, 947009, 947013, 947019, 947028, 947046, 947056, 947066, 947098, 947107, 947110, 947121, 947128, 947135, 947150,
947151, 947152, 947157, 947181, 947213, 947222, 947245, 947256, 947269, 947275, 947286, 947290, 947291, 947322, 947330, 947340, 947354, 947386, 947389, 947396, 947423, 947452, 947470, 947481, 947484,
947489, 947496, 947504, 947538, 947539, 947578, 947583, 947612, 947636, 947665, 947683, 947694, 947748, 947764, 947770, 947778, 947784, 947791, 947807, 947835, 947862, 947863, 947868, 947885, 947925,
947934, 947943, 947951, 947954, 947990, 948026, 948045, 948046, 948067, 948088, 948102, 948104, 948116, 948136, 948148, 948161, 948169, 948172, 948180, 948204, 948205, 948263, 948264, 948327, 948359,
948371, 948373, 948377, 948397, 948398, 948401, 948427, 948429, 948528, 948530, 948560, 948566, 948591, 948595, 948624, 948640, 948644, 948645, 948648, 948666, 948706, 948716, 948717, 948739, 948744,
948772, 948807, 948824, 948830, 948842, 948846, 948847, 948871, 948881, 948890, 948893, 948914, 948945, 949038, 949044, 949060, 949098, 949109, 949118, 949131, 949138, 949141, 949153, 949167, 949197,
949213, 949229, 949280, 949296, 949324, 949330, 949334, 949342, 949379, 949382, 949413, 949422, 949437, 949484, 949490, 949525, 949530, 949533, 949546, 949550, 949621, 949630, 949648, 949656, 949683,
949738, 949753, 949767, 949774, 949785, 949801, 949826, 949828, 949870, 949878, 949891, 949896, 949897, 949899, 949919, 949955, 949967, 949970, 949979, 950003, 950010, 950030, 950054, 950088, 950092,
950099, 950113, 950134, 950171, 950172, 950185, 950217, 950218, 950231, 950264, 950301, 950353, 950365, 950366, 950372, 950383, 950418, 950433, 950440, 950444, 950455, 950480, 950495, 950519, 950520,
950559, 950573, 950601, 950603, 950641, 950647, 950648, 950672, 950730, 950731, 950764, 950768, 950814, 950830, 950843, 950866, 950891, 950896, 950897, 950924, 950963, 950981, 951004, 951005, 951020,
951043, 951046, 951049, 951054, 951058, 951108, 951114, 951117, 951147, 951151, 951176, 951181, 951243, 951257, 951304, 951336, 951370, 951371, 951383, 951423, 951452, 951505, 951586, 951624, 951654,
951673, 951699, 951712, 951850, 951881, 951905, 951922, 951924, 951928, 951940, 951951, 951975, 952032, 952033, 952036, 952041, 952076, 952145, 952162, 952166, 952170, 952180, 952182, 952184, 952238,
952245, 952264, 952276, 952294, 952299, 952388, 952400, 952414, 952437, 952440, 952441, 952450, 952507, 952511, 952512, 952521, 952596, 952599, 952623, 952629, 952630
